Organism: Saccharomyces cerevisiae

Inferred computationally, by protein orthology, from the curated human pathway; names of forms and residue numbers follow that pathway's proteins.

Steps:

(1) MRPs transport ATV and its metabolites into bile
Reaction: ATVs [cytosol] → ATVs [extracellular region]
Catalysed by: Homologues of ABCC2 [plasma membrane], ABC-type xenobiotic transporter activity (EC 7.6.2.2)
Where:
  ATVs = any of 2-OH-ATVL, 4-OH-ATVL, ATV, ATVL
  2-OH-ATVL = 2-hydroxyatorvastatin lactone
  4-OH-ATVL = 4-hydroxyatorvastatin lactone
  ATV = atorvastatin [Guide to Pharmacology:2949]
  ATVL = atorvastatin lactone [Guide to Pharmacology:2957]
  Homologues of ABCC2 = any of ABCC2 (BPT1), ABCC2 (YCF1)
PMID: 15497697, 23562342

Members (2): BPT1, YCF1

Pathway: Atorvastatin ADME
Reactome R-SCE-9754706; GO: xenobiotic metabolic process (GO:0006805)

Parent pathway: Drug ADME

PMID: 15660968, 20678686, 19785645, 12949632, 14531725, 11693468